Organism: Zea mays CML247
Source: MaizeGDB_E2P2_CML247 E2P2 pathway table (computationally predicted pathway/genome database)

Steps:
1. S-adenosyl-L-methionine + salicylate => methylsalicylate + S-adenosyl-L-homocysteine (EC 2.1.1.274)
   enzyme: salicylate carboxymethyltransferase, encoded by Zm00023ab126170, Zm00023ab159930

Genes (2): Zm00023ab126170, Zm00023ab159930

This is the pathway methylsalicylate biosynthesis

Identifier: PWY18C3-22
Pathway class: Salicylate Biosynthesis
Linked pathways: methylsalicylate -> methylsalicylate degradation -> phenylpropanoid volatiles glycoconjugation (tomato); salicylate -> salicylate biosynthesis II
Expected taxonomic range: Magnoliopsida
Expected taxonomic range: Magnoliopsida
References: PMID 9881368, 24692651, 23955880, 26197563, 16222805, 11960742, 20462477, 23383981, 12921438, 8880210, 17810266, 15283665, 17904410, 17916738, 17916698, 19131332, 21311035, 20070566, 20059742

Summary (from the reference record of this pathway):
The organic volatile methylsalicylate is one of the more than 400 identified volatile organic compounds (VOCs) in plants detected so far [PMID 9881368] which play important roles in defining taste and aroma in fruits such as tomato [PMID 24692651]. But VOCs also represent compounds involved in plant defense through luring predators to plants preyed on by pests [PMID 23955880, 26197563, 16222805] and reproductive biology by attracting pollinators [PMID 11960742, 20462477, 23383981, 12921438]. Although hundreds of VOCs have been found in tomato, methylsalicylate belongs to the few aroma and flavor forming volatile compounds which are above the range of olfactory threshold perceivable by humans. Methylsalicylate is the principal compound (98%) found in essential oil of the perennial plant wintergreen (Gaultheria procumbens) and has been frequently used as food and medicinal additive claimed to have contributed to a drop in cardiovascular mortality in the United States. On the other side, methylsalicylate has also been under investigation because of potential poisoning effects on humans [PMID 8880210]. The catalyzing enzyme, i.e. salicylate 1-O-methyltransferase has been first characterized from Clarkia breweri which is also a member of a new methyltransferase family referred to as SABATH. Salicylate is known as an hormone that is involved in systemic disease resistant in plants, also referred to as systemic acquired resistance (SAR) [PMID 17810266, 15283665, 17904410] but growing evidence points to methylsalicylate as the transmitted signal [PMID 17916738, 17916698, 19131332, 21311035]. However, in order to initiate SAR methylsalicylate must be converted back to salicylate at the target location because in many cases O-methylester of plant hormones have been shown to be ineffective (see methylsalicylate degradation). In tomato, a cDNA encoding a salicylate O-methyltransferase (SAMT1) has been identified, cloned and expressed in E. coli and subsequently subjected to biochemical assays to determine catalytic properties of the enzyme [PMID 20070566]. It could be demonstrated that the SAMT1 encoded protein was very specific for salicylate forming methylsalicylate, hence acting as a salicylate 1-O-methyltransferase. This finding was confirmed by in vivo experiments with sense and antisense transgenic plants either producing significantly more methylsalicylate than control plants or significantly less of the methylsalicylate product [PMID 20070566]. In addition, silencing SAMT1 resulted in a higher infection rate by spider mites (Tetranychus urticae) in tomato because this plant pest became virtually undetectable for their predators. The switching-off of SAMT1 also made tomato plants more prone towards the root fungus Fusarium oxysporum indicating that SAMT1 and its encoded enzyme is able to interfere with direct and indirect plant defense reactions [PMID 20059742].
